L-phenylalanine degradation in Nothoprocta ornata

Class: Amino-acid degradation. Proteins placed by automatic annotation (unreviewed entries).

Sub-pathway: acetoacetate and fumarate from L-phenylalanine
Step 1 of 6: phenylalanine 4-monooxygenase (EC 1.14.16.1). Genes: Pah (NOTORN_R00894, A0A7K7B0R4)
  (6R)-L-erythro-5,6,7,8-tetrahydrobiopterin + L-phenylalanine + O2 = (4aS,6R)-4a-hydroxy-L-erythro-5,6,7,8-tetrahydrobiopterin + L-tyrosine [RHEA:20273]
Step 2 of 6: tyrosine transaminase (EC 2.6.1.5); aromatic-amino-acid transaminase (EC 2.6.1.57). Genes: Tat (NOTORN_R00789, A0A7K7BAP2)
  L-tyrosine + 2-oxoglutarate = 3-(4-hydroxyphenyl)pyruvate + L-glutamate [RHEA:15093]
Step 4 of 6: homogentisate 1,2-dioxygenase (EC 1.13.11.5). Genes: Hgd (NOTORN_R11072, A0A7K7B129)
  homogentisate + O2 = 4-maleylacetoacetate + H(+) [RHEA:15449]
Step 5 of 6: maleylacetoacetate isomerase (EC 5.2.1.2); glutathione transferase (EC 2.5.1.18). Genes: Gstz1 (NOTORN_R06733, A0A7K7AUE5)
  4-maleylacetoacetate = 4-fumarylacetoacetate [RHEA:14817]
  RX + glutathione = an S-substituted glutathione + a halide anion + H(+) [RHEA:16437]
Step 6 of 6: fumarylacetoacetase (EC 3.7.1.2). Genes: Fah_0 (NOTORN_R03170, A0A7K7AL31), Fah_1 (NOTORN_R12831, A0A7K7BGE8)
  4-fumarylacetoacetate + H2O = acetoacetate + fumarate + H(+) [RHEA:10244]
